5-phospho-alpha-D-ribose 1-diphosphate biosynthesis in Anaerosphaera aminiphila DSM 21120

Class: Metabolic intermediate biosynthesis. Proteins placed by automatic annotation (unreviewed entries).

Sub-pathway: 5-phospho-alpha-D-ribose 1-diphosphate from D-ribose 5-phosphate (route I)
Step 1 of 1: ribose-phosphate diphosphokinase (EC 2.7.6.1). Genes: prs (SAMN02745245_00812, A0A1M5R5K9)
  D-ribose 5-phosphate + ATP = 5-phospho-alpha-D-ribose 1-diphosphate + AMP + H(+) [RHEA:15609]
